LPS core biosynthesis in Thalassolituus oleivorans MIL-1

Class: Bacterial outer membrane biogenesis. Proteins placed by automatic annotation (unreviewed entries).

Member: D-glycero-beta-D-manno-heptose-7-phosphate kinase (EC 2.7.1.167); D-glycero-beta-D-manno-heptose 1-phosphate adenylyltransferase (EC 2.7.7.70). Genes: hldE (TOL_0035, M5DY89)
  D-glycero-beta-D-manno-heptose 7-phosphate + ATP = D-glycero-beta-D-manno-heptose 1,7-bisphosphate + ADP + H(+) [RHEA:27473]
  D-glycero-beta-D-manno-heptose 1-phosphate + ATP + H(+) = ADP-D-glycero-beta-D-manno-heptose + diphosphate [RHEA:27465]
Member: lipid IVA 3-deoxy-D-manno-octulosonic acid transferase (EC 2.4.99.12). Genes: TOL_0034 (M5DMA2)
  lipid IVA (E. coli) + CMP-3-deoxy-beta-D-manno-octulosonate = alpha-Kdo-(2->6)-lipid IVA (E. coli) + CMP + H(+) [RHEA:28066]
